Pathway: Glycerolipid metabolism - Lentzea guizhouensis
KEGG pathway led00561
Organism: Lentzea guizhouensis (Prokaryotes > Bacteria > Actinomycetota > Lentzea)
The steps and any description are KEGG's general ones. This genome's genes are matched to them by orthology.
Class: Metabolism > Lipid metabolism

Acylglycerol degradation (module M00098, partly present):
1. Triacylglycerol => 1,2-Diacyl-sn-glycerol. Triacylglycerol + H2O <=> 1,2-Diacyl-sn-glycerol + Fatty acid (R02250, EC 3.1.1.3). Catalysed by triacylglycerol lipase: BBK82_18140.
2. 1,2-Diacyl-sn-glycerol => 1-Acylglycerol. 1,2-Diacyl-sn-glycerol + H2O <=> 1-Acylglycerol + Fatty acid (R02687, EC 3.1.1.3). Catalysed by triacylglycerol lipase: BBK82_18140.
3. 1-Acylglycerol => Glycerol. Reaction R01351. No gene is listed for this step.

Further reactions:
* 1-Acyl-sn-glycerol 3-phosphate => Phosphatidate. Phosphatidate + CoA <=> 1-Acyl-sn-glycerol 3-phosphate + Acyl-CoA (R02241, EC 2.3.1.51). Catalysed by 1-acyl-sn-glycerol-3-phosphate acyltransferase: BBK82_00560, BBK82_02150, BBK82_02285, BBK82_21580, BBK82_28320.
* 1,2-Diacyl-sn-glycerol => Triacylglycerol. Triacylglycerol + CoA <=> 1,2-Diacyl-sn-glycerol + Acyl-CoA (R02251, EC 2.3.1.20). Catalysed by wax synthase / diacylglycerol O-acyltransferase: BBK82_28155, BBK82_26005, BBK82_19390.
* sn-Glycerol 3-phosphate => Glycerol. sn-Glycerol 3-phosphate + H2O <=> Glycerol + Orthophosphate (R00841, EC 3.1.3.21). Catalysed by glycerol-1-phosphatase: BBK82_24675.
* Glycerol => sn-Glycerol 3-phosphate. ATP + Glycerol <=> ADP + sn-Glycerol 3-phosphate (R00847, EC 2.7.1.30). Catalysed by glycerol kinase: BBK82_31940, BBK82_18825, BBK82_45185.
* 1,2-Diacyl-sn-glycerol => Phosphatidate. ATP + 1,2-Diacyl-sn-glycerol <=> ADP + Phosphatidate (R02240, EC 2.7.1.107). Catalysed by diacylglycerol kinase (ATP): BBK82_45130.
* 1,2-Diacyl-sn-glycerol => 3-D-Glucosyl-1,2-diacylglycerol. UDP-glucose + 1,2-Diacyl-sn-glycerol <=> UDP + 3-D-Glucosyl-1,2-diacylglycerol (R02689, EC 2.4.1.336). Catalysed by 1,2-diacylglycerol 3-beta-glucosyltransferase: BBK82_06195.
* Digalactosyl-diacylglycerol => 1,2-Diacyl-3-beta-D-galactosyl-sn-glycerol. Digalactosyl-diacylglycerol + H2O <=> 1,2-Diacyl-3-beta-D-galactosyl-sn-glycerol + D-Galactose (R04470, EC 3.2.1.22). Catalysed by alpha-galactosidase: BBK82_43095; alpha-galactosidase: BBK82_24450, BBK82_42220, BBK82_39615.
* Glycerone => Glycerone phosphate. Phosphoenolpyruvate + Glycerone <=> Pyruvate + Glycerone phosphate (R01012, EC 2.7.1.121). Catalysed by phosphoenolpyruvate---glycerone phosphotransferase subunit DhaK: BBK82_20840; phosphoenolpyruvate---glycerone phosphotransferase subunit DhaM: BBK82_20850.
* D-Glyceraldehyde <=> D-Glycerate. D-Glyceraldehyde + NAD+ + H2O <=> D-Glycerate + NADH + H+ (R01752, EC 1.2.1.3). Catalysed by aldehyde dehydrogenase (NAD+): BBK82_04785, BBK82_38705, BBK82_18670, BBK82_38140.
* D-Glycerate => 2-Phospho-D-glycerate. D-Glycerate + ATP <=> 2-Phospho-D-glycerate + ADP (R08572, EC 2.7.1.165). Catalysed by glycerate 2-kinase: BBK82_02320, BBK82_29400.
* Glycerol <=> D-Glyceraldehyde. Glycerol + NADP+ <=> D-Glyceraldehyde + NADPH + H+ (R01041, EC 1.1.1.2). Catalysed by alcohol dehydrogenase (NADP+): BBK82_06805, BBK82_29715, BBK82_37210.
